DTDP-L-rhamnose biosynthesis in Primorskyibacter flagellatus

Class: Carbohydrate biosynthesis. Proteins placed by automatic annotation (unreviewed entries).

Member: dTDP-4-dehydrorhamnose 3,5-epimerase (EC 5.1.3.13). Genes: SAMN06295998_102271 (A0A1W1ZZ34)
  dTDP-4-dehydro-6-deoxy-alpha-D-glucose = dTDP-4-dehydro-beta-L-rhamnose [RHEA:16969]
Member: dTDP-4-dehydrorhamnose reductase (EC 1.1.1.133). Genes: SAMN06295998_102269 (A0A1W1ZZ37)
  dTDP-beta-L-rhamnose + NADP(+) = dTDP-4-dehydro-beta-L-rhamnose + NADPH + H(+) [RHEA:21796]
